A KEGG organism pathway
Organism: Thermosynechococcus vestitus (Prokaryotes > Bacteria > Cyanobacteriota > Thermosynechococcus)
Derived from the reference map by orthology, which does not show that the pathway is active here.

Reactions:
  1-Hydroxymethylnaphthalene => 1-Naphthaldehyde. 1-Hydroxymethylnaphthalene + NAD+ <=> 1-Naphthaldehyde + NADH + H+ (R06917, EC 1.1.1.1). Catalysed by acetaldehyde dehydrogenase / alcohol dehydrogenase: tlr0227.
  (2-Naphthyl)methanol => 2-Naphthaldehyde. (2-Naphthyl)methanol + NAD+ <=> 2-Naphthaldehyde + NADH + H+ (R06927, EC 1.1.1.1). Catalysed by acetaldehyde dehydrogenase / alcohol dehydrogenase: tlr0227.

This pathway is Naphthalene degradation - Thermosynechococcus vestitus.
KEGG pathway tel00626
Class: Metabolism > Xenobiotics biodegradation and metabolism
